EMBL GEMs Thermus arciformis CGMCC 1 6992: Central Metabolism
Organism: Thermus arciformis CGMCC 1 6992
6 reactions and 8 genes.
The model file names no subsystems; reactions are grouped by the subsystem or pathway that their identifiers have in BiGG, VMH, KEGG or MetaCyc, so a group may be only a fragment of its pathway.

1. Glycerol-3-phosphate dehydrogenase (FAD) (G3PD), EC 1.1.99.5
   FAD + Glycerol 3-phosphate -> Dihydroxyacetone phosphate + FADH2  (cytosol)
   Genes: WP_093006931.1

2. Isobutyryl-CoA mutase (IBTMr), EC 5.4.99.13
   Butanoyl-CoA <-> Isobutyryl-CoA  (cytosol)
   Genes: WP_093005832.1 and WP_093006273.1

3. Inositol 2-dehydrogenase (INS2D), EC 1.1.1.18
   Myo-Inositol + NAD+ -> H+ + NADH + 2-Inosose  (cytosol)
   Genes: WP_038069741.1

4. Pyruvate synthase (POR)
   CoA + Pyruvate + Ferredoxin (oxidized form 4:2) -> Acetyl-CoA + CO2 + H+ + Ferredoxin (reduced form 4:2)  (cytosol)
   Genes: WP_093006118.1

5. Pyruvate,phosphate dikinase. (PPDK), EC 2.7.9.1
   ATP + Phosphate + Pyruvate -> AMP + H+ + Phosphoenolpyruvate + Diphosphate  (cytosol)
   Genes: WP_093006781.1

6. Ribulose-bisphosphate carboxylase (RBPC), EC 4.1.1.39
   CO2 + H2O + D-Ribulose 1,5-bisphosphate -> 2 3-Phospho-D-glycerate + 2 H+  (cytosol)
   Genes: WP_093008193.1 and WP_093008194.1

Genes: WP_093006931.1, WP_093005832.1, WP_093006273.1, WP_038069741.1, WP_093006118.1, WP_093006781.1, WP_093008193.1, WP_093008194.1